RNA processing > pre-mRNA splicing > U2-type-intron-specific major spliceosome > U4/U6 small nuclear ribonucleoprotein particle (snRNP) > protein factor (PRPF31)
Musa acuminata, MapMan bin assignment (PLAZA 5.0)

Identifier: 16.2.1.3.3
Parent bin: RNA processing > pre-mRNA splicing > U2-type-intron-specific major spliceosome > U4/U6 small nuclear ribonucleoprotein particle (snRNP)

Genes assigned to this bin (1):
- Ma03_g06100
